Organism: Ktedonobacter racemifer DSM 44963. Proteins placed by automatic annotation (unreviewed entries).

Sub-pathway: menaquinol from 1,4-dihydroxy-2-naphthoate
Step 1 of 2: 1,4-dihydroxy-2-naphthoate polyprenyltransferase (EC 2.5.1.74). Genes: menA (Krac_12456, D6TH73), menA (Krac_11225, D6TJQ3)
  an all-trans-polyprenyl diphosphate + 1,4-dihydroxy-2-naphthoate + H(+) = a 2-demethylmenaquinol + CO2 + diphosphate [RHEA:26478]
Step 2 of 2: demethylmenaquinone methyltransferase (EC 2.1.1.163). Genes: menG (Krac_7545, D6TKF3), menG (Krac_4082, D6TXV0)
  a 2-demethylmenaquinol + S-adenosyl-L-methionine = a menaquinol + S-adenosyl-L-homocysteine + H(+) [RHEA:42640]

Not placed at a step:
Member: o-succinylbenzoate synthase (EC 4.2.1.113). Genes: menC (Krac_8116, D6TM01)
  (1R,6R)-6-hydroxy-2-succinyl-cyclohexa-2,4-diene-1-carboxylate = 2-succinylbenzoate + H2O [RHEA:10196]
Member: o-succinylbenzoate--CoA ligase (EC 6.2.1.26). Genes: menE (Krac_8117, D6TM02)
  2-succinylbenzoate + ATP + CoA = 2-succinylbenzoyl-CoA + AMP + diphosphate [RHEA:17009]
Member: 2-succinyl-5-enolpyruvyl-6-hydroxy-3-cyclohexene-1-carboxylic-acid synthase (EC 2.2.1.9). Genes: menD (Krac_8113, D6TLZ8)
  isochorismate + 2-oxoglutarate + H(+) = 5-enolpyruvoyl-6-hydroxy-2-succinyl-cyclohex-3-ene-1-carboxylate + CO2 [RHEA:25593]
Member: 2-succinyl-6-hydroxy-2,4-cyclohexadiene-1-carboxylate synthase (EC 4.2.99.20). Genes: menH (Krac_8114, D6TLZ9)
  5-enolpyruvoyl-6-hydroxy-2-succinyl-cyclohex-3-ene-1-carboxylate = (1R,6R)-6-hydroxy-2-succinyl-cyclohexa-2,4-diene-1-carboxylate + pyruvate [RHEA:25597]
Member: 1,4-dihydroxy-2-naphthoyl-CoA synthase (EC 4.1.3.36). Genes: menB (Krac_8115, D6TM00)
  2-succinylbenzoyl-CoA + H(+) = 1,4-dihydroxy-2-naphthoyl-CoA + H2O [RHEA:26562]

Pathway: menaquinone biosynthesis (quinol/quinone metabolism) in Ktedonobacter racemifer DSM 44963.
